FMN biosynthesis in Simplicispira hankyongi

Class: Cofactor biosynthesis. Proteins placed by automatic annotation (unreviewed entries).

Sub-pathway: FMN from riboflavin (ATP route)
Step 1 of 1: riboflavin kinase (EC 2.7.1.26); FAD synthase (EC 2.7.7.2). Genes: D3F03_06260 (A0A398CC94)
  riboflavin + ATP = FMN + ADP + H(+) [RHEA:14357]
  FMN + ATP + H(+) = FAD + diphosphate [RHEA:17237]
